FMN biosynthesis in Clostridium sartagoforme

Class: Cofactor biosynthesis. Proteins placed by automatic annotation (unreviewed entries).

Sub-pathway: FMN from riboflavin (ATP route)
Step 1 of 1: riboflavin kinase (EC 2.7.1.26); FAD synthase (EC 2.7.7.2). Genes: E5347_03985 (A0A4S2DNP1)
  riboflavin + ATP = FMN + ADP + H(+) [RHEA:14357]
  FMN + ATP + H(+) = FAD + diphosphate [RHEA:17237]
